A KEGG organism pathway
Organism: Apium graveolens (celery) (Eukaryotes > Plants > Eudicots > Parsley family)
Projected from a reference pathway through KEGG orthologs, so not all of it need apply to this organism.
Only part of this genome's gene assignments is listed here.

Reaction sequence 1 (genes listed for only part of it)
1) L-Aspartate => 4-Phospho-L-aspartate. ATP + L-Aspartate <=> ADP + 4-Phospho-L-aspartate (R00480, EC 2.7.2.4). Catalysed by aspartate kinase: 141712964; bifunctional aspartokinase / homoserine dehydrogenase 1: 141671052.
2) 4-Phospho-L-aspartate => L-Aspartate 4-semialdehyde. L-Aspartate 4-semialdehyde + Orthophosphate + NADP+ <=> 4-Phospho-L-aspartate + NADPH + H+ (R02291, EC 1.2.1.11). Catalysed by aspartate-semialdehyde dehydrogenase: 141684711.
3) L-Aspartate 4-semialdehyde <=> L-Homoserine. L-Homoserine + NAD+ <=> L-Aspartate 4-semialdehyde + NADH + H+ (R01773, EC 1.1.1.3). Catalysed by bifunctional aspartokinase / homoserine dehydrogenase 1: 141671052. Alternatively: L-Homoserine + NADP+ <=> L-Aspartate 4-semialdehyde + NADPH + H+ (R01775, EC 1.1.1.3). Catalysed by bifunctional aspartokinase / homoserine dehydrogenase 1: 141671052.
4) L-Homoserine <=> O-Succinyl-L-homoserine. Reaction R01777.
5) O-Succinyl-L-homoserine => L-Cystathionine. Reaction R03260.
6) From the product of step 3: L-Homoserine => O-Phospho-L-homoserine. ATP + L-Homoserine <=> ADP + O-Phospho-L-homoserine (R01771, EC 2.7.1.39). Catalysed by homoserine kinase: 141698193.
7) O-Phospho-L-homoserine => L-Cystathionine. Reaction R13363.
8) L-Cystathionine => L-Homocysteine. Reaction R01286.
9) L-Homocysteine => L-Methionine. Reaction R00946 or R04405.

Further reactions
* 5'-Methylthioadenosine => 5-Methylthio-D-ribose. 5'-Methylthioadenosine + H2O <=> Adenine + 5-Methylthio-D-ribose (R01401, EC 3.2.2.16). Catalysed by 5'-methylthioadenosine nucleosidase: 141672905.
* 5-Methylthio-D-ribose => S-Methyl-5-thio-D-ribose 1-phosphate. ATP + 5-Methylthio-D-ribose <=> ADP + S-Methyl-5-thio-D-ribose 1-phosphate (R04143, EC 2.7.1.100). Catalysed by 5-methylthioribose kinase: 141686598.
* S-Methyl-5-thio-D-ribose 1-phosphate <=> S-Methyl-5-thio-D-ribulose 1-phosphate (R04420, EC 5.3.1.23). Catalysed by methylthioribose-1-phosphate isomerase: 141724525.
* 4-Methylthio-2-oxobutanoic acid <=> L-Methionine. L-Glutamine + 4-Methylthio-2-oxobutanoic acid <=> 2-Oxoglutaramate + L-Methionine (R12507, EC 2.6.1.117). Catalysed by L-glutamine---4-(methylsulfanyl)-2-oxobutanoate aminotransferase: 141720342.
* O-Acetyl-L-serine + Hydrogen sulfide => L-Cysteine. O-Acetyl-L-serine + Hydrogen sulfide <=> L-Cysteine + Acetate (R00897, EC 2.5.1.47). Catalysed by L-3-cyanoalanine synthase/ cysteine synthase: 141666455.
* (S)-2-Aminobutanoate => gamma-L-Glutamyl-L-2-aminobutyrate. ATP + L-Glutamate + (S)-2-Aminobutanoate <=> ADP + Orthophosphate + gamma-L-Glutamyl-L-2-aminobutyrate (R10993, EC 6.3.2.2). Catalysed by glutamate---cysteine ligase: 141675073.
* gamma-L-Glutamyl-L-2-aminobutyrate => Ophthalmate. ATP + gamma-L-Glutamyl-L-2-aminobutyrate + Glycine <=> ADP + Orthophosphate + Ophthalmate (R10994, EC 6.3.2.3). Catalysed by glutathione synthase: 141664249.
* 3-Sulfino-L-alanine => 3-Sulfinylpyruvate. 3-Sulfino-L-alanine + 2-Oxoglutarate <=> 3-Sulfinylpyruvate + L-Glutamate (R02619, EC 2.6.1.1). Catalysed by aspartate aminotransferase, chloroplastic: 141671535; aspartate aminotransferase, mitochondrial: 141698567.
* Mercaptopyruvate => 3-Mercaptolactate. 3-Mercaptolactate + NAD+ <=> Mercaptopyruvate + NADH + H+ (R03104, EC 1.1.1.27). Catalysed by L-lactate dehydrogenase: 141701529.
* Mercaptopyruvate => Pyruvate. Mercaptopyruvate + Thioredoxin <=> Hydrogen sulfide + Pyruvate + Thioredoxin disulfide (R03105, EC 2.8.1.2). Catalysed by thiosulfate/3-mercaptopyruvate sulfurtransferase: 141707694.
* L-Cysteine <=> Mercaptopyruvate. L-Cysteine + 2-Oxoglutarate <=> Mercaptopyruvate + Glutamate (R00896, EC 2.6.1.1). Catalysed by aspartate aminotransferase, chloroplastic: 141671535; aspartate aminotransferase, mitochondrial: 141698567.
* L-Cysteate <=> 3-Sulfopyruvate. L-Cysteate + 2-Oxoglutarate <=> 3-Sulfopyruvate + L-Glutamate (R02433, EC 2.6.1.1). Catalysed by aspartate aminotransferase, chloroplastic: 141671535; aspartate aminotransferase, mitochondrial: 141698567.
* O-Phospho-L-serine <=> 3-Phosphonooxypyruvate. O-Phospho-L-serine + 2-Oxoglutarate <=> 3-Phosphonooxypyruvate + L-Glutamate (R04173, EC 2.6.1.52). Catalysed by phosphoserine aminotransferase: 141674964.
* O-Acetyl-L-serine => S-Sulfo-L-cysteine. O-Acetyl-L-serine + Thiosulfate <=> S-Sulfo-L-cysteine + Acetate (R03132, EC 2.5.1.144). Catalysed by S-sulfo-L-cysteine synthase (O-acetyl-L-serine-dependent): 141711961.

Name of this pathway: Cysteine and methionine metabolism - Apium graveolens (celery)
KEGG pathway agrv00270
Class: Metabolism > Amino acid metabolism

Modules complete in this genome
* Cysteine biosynthesis, serine => cysteine (M00021)
